Nucleotide metabolism

Organism: Actinidia chinensis
Source: Plant Reactome R-ACH-5655149; GO: nucleotide metabolic process (GO:0009117)

Inferred computationally, by protein orthology, from the curated rice pathway; names of forms and residue numbers follow that pathway's proteins.

Parent pathway: Metabolism and regulation
Child pathways:
- PRPP biosynthesis I
- Ureide biosynthesis

Members (sub-pathways included) (12): CEY00_Acc00006, CEY00_Acc00581, CEY00_Acc09394, CEY00_Acc10356, CEY00_Acc14218, CEY00_Acc16164, CEY00_Acc17169, CEY00_Acc18821, CEY00_Acc20855, CEY00_Acc32455, CEY00_Acc32804, CEY00_Acc33494